Organism: Rattus norvegicus (translated from human by orthology)
Evidence: text mining, prediction, high-throughput screens or automatic expansion of pathway diagrams; not curated as such by hand

Text-mined or predicted regulation:
- Transcription factors without a cited paper, each regulates transcription of [this gene product]: A0A8I5ZMQ8, Egr1, Esr1, Foxa1, Foxp1, Tfap2c [PAZAR, DoRothEA confidence D]; Hnf4a [JASPAR, PAZAR, DoRothEA confidence C]; Jund [ENCODE-proximal]

Target: Dnajc21
Identifier: A0A0G2QC19